Pentose phosphate pathway in Ligilactobacillus ruminis ATCC 27782

Class: Carbohydrate degradation. Proteins placed by automatic annotation (unreviewed entries).

Sub-pathway: D-ribose 5-phosphate from D-ribulose 5-phosphate (non-oxidative stage)
Step 1 of 1: ribose-5-phosphate isomerase (EC 5.3.1.6). Genes: rpiA (LRC_03940, G2SRP4)
  aldehydo-D-ribose 5-phosphate = D-ribulose 5-phosphate [RHEA:14657]

Sub-pathway: D-ribulose 5-phosphate from D-glucose 6-phosphate (oxidative stage)
Step 1 of 3: glucose-6-phosphate dehydrogenase (NADP(+)) (EC 1.1.1.49); glucose-6-phosphate dehydrogenase [NAD(P)(+)] (EC 1.1.1.363). Genes: zwf (LRC_14040, G2SQK9)
  D-glucose 6-phosphate + NADP(+) = 6-phospho-D-glucono-1,5-lactone + NADPH + H(+) [RHEA:15841]
Step 3 of 3: phosphogluconate dehydrogenase (NADP(+)-dependent, decarboxylating) (EC 1.1.1.44). Genes: 6pgd (LRC_12450, G2SPQ0)
  6-phospho-D-gluconate + NADP(+) = D-ribulose 5-phosphate + CO2 + NADPH [RHEA:10116]
